Fatty acid biosynthesis in Angiostrongylus cantonensis

Class: Lipid metabolism. Proteins placed by automatic annotation (unreviewed entries).

Member: very-long-chain 3-oxoacyl-CoA synthase (EC 2.3.1.199). Genes: A0A0K0CVW7, A0A0K0CVW8, A0A0K0D094, A0A0K0D3T6, A0A0K0DD17, A0A0K0DHW1, A0A0K0DIG2, A0A0K0DL48
  a very-long-chain acyl-CoA + malonyl-CoA + H(+) = a very-long-chain 3-oxoacyl-CoA + CO2 + CoA [RHEA:32727]
Member: very-long-chain (3R)-3-hydroxyacyl-CoA dehydratase (EC 4.2.1.134). Genes: A0A0K0D8A8
  a very-long-chain (3R)-3-hydroxyacyl-CoA = a very-long-chain (2E)-enoyl-CoA + H2O [RHEA:45812]
Other members. Genes: A0A0K0D5I7
